# C5-Branched dibasic acid metabolism - Microbulbifer bruguierae
KEGG pathway mbrg00660
Organism: Microbulbifer bruguierae (Prokaryotes > Bacteria > other Gammaproteobacteria > Microbulbifer)
The steps and any description are KEGG's general ones. This genome's genes are matched to them by orthology.
Class: Metabolism > Carbohydrate metabolism

## Isoleucine biosynthesis, pyruvate => 2-oxobutanoate (module M00535, partly present)
(1) Pyruvate => (R)-2-Methylmalate. Reaction R07399. No gene is listed for this step.
(2) (R)-2-Methylmalate <=> 2-Methylmaleate. (R)-2-Methylmalate <=> 2-Methylmaleate + H2O (R03896, EC 4.2.1.35). Catalysed by 3-isopropylmalate/(R)-2-methylmalate dehydratase large subunit: leuC (PVT68_16170), leuC (PVT68_06000); 3-isopropylmalate/(R)-2-methylmalate dehydratase small subunit: leuD (PVT68_16175), leuD (PVT68_05995).
(3) 2-Methylmaleate <=> D-erythro-3-Methylmalate. 2-Methylmaleate + H2O <=> D-erythro-3-Methylmalate (R03898, EC 4.2.1.35). Catalysed by 3-isopropylmalate/(R)-2-methylmalate dehydratase large subunit: leuC; 3-isopropylmalate/(R)-2-methylmalate dehydratase small subunit: leuD.
(4) D-erythro-3-Methylmalate <=> 2-Oxobutanoate. 2-Oxobutanoate + CO2 + NADH + H+ <=> D-erythro-3-Methylmalate + NAD+ (R00994, EC 1.1.1.85). Catalysed by 3-isopropylmalate dehydrogenase: leuB (PVT68_05990).

## Further reactions
* Pyruvate => (S)-2-Acetolactate. (S)-2-Acetolactate + CO2 <=> 2 Pyruvate (R00226, EC 2.2.1.6). Catalysed by acetolactate synthase I/II/III large subunit: PVT68_05730, PVT68_07735; acetolactate synthase I/III small subunit: ilvN (PVT68_07730).
* Itaconate <=> Itaconyl-CoA. ATP + Itaconate + CoA <=> ADP + Orthophosphate + Itaconyl-CoA (R02404, EC 6.2.1.5). Catalysed by succinyl-CoA synthetase alpha subunit: sucD (PVT68_17395); succinyl-CoA synthetase beta subunit: sucC (PVT68_17390).
